Organism: Beta vulgaris
Source: PlantRegMap
Method: promoter scan with the factor's binding motif, no further support

Genes with the motif in their promoter (1462):
Bv4_072680_wdri, Bv6_147570_jodo, Bv3_061080_rwaj, Bv_042651z8853, Bv_038451z6449, Bv_039111z6726, Bv5_101430_rxak, Bv_041251z7831, Bv_032451z4090, Bv3_058260_fjof, Bv_034251z4727, Bv_021191z1483, Bv6_127370_cwir, Bv_010360_nhmu, Bv4_096771z1290, Bv_034241z4721, Bv2_043370_spzs, Bv8_192600_eejo, Bv_033701z4533, Bv_036581z5583, Bv_017991z871, Bv_019441z1164, Bv7_178840_cuuc, Bv_035591z5161, Bv9_225110_fqqy,
Bv_026881z2645, Bv_035301z5072, Bv5_107471z1395, Bv6_150971z2190, Bv_040501z7429, Bv8_195350_qjaj, Bv_030161z3430, Bv6_155610_hzmy, Bv_029241z3190, Bv_041641z8051, Bv_031191z3747, Bv_026441z2541, Bv2_026820_qkgn, Bv_041821z8178, Bv_041851z8222, Bv_041741z8110, Bv_038650_eydy, Bv_038881z6633, Bv5_111470_fpdx, Bv9_225721z3370, Bv8_189720_opmr, Bv_035041z4988, Bv_036691z5629, Bv2_030030_uode, Bv_027260_azss,
Bv_042061z8366, Bv_038821z6580, Bv_042921z9114, Bv4_091260_sroh, Bv_032641z4160, Bv_042191z8516, Bv7_164670_enyn, Bv_029641z3311, Bv_027151z2705, Bv_042801z8995, Bv1_016080_jghi, Bv4_094890_psos, Bv7_179880_dsrz, Bv7_176070_odqk, Bv_042691z8888, Bv5_102240_dhjp, Bv9_207100_waxj, Bv_042431z8670, Bv2_030000_exar, Bv_038821z6583, Bv1_022470_xcou, Bv_032650_zjtd, Bv_019451z1170, Bv_020691z1403, Bv6_129410_ehiw,
Bv_034430_wkzw, Bv_039690_ecdk, Bv_029401z3236, Bv_002411z72, Bv_040721z7543, Bv3_063210_gyjq, Bv6_142400_kncf, Bv6_135510_gpuw, Bv_010670_psas, Bv_039571z6924, Bv6_145211z2088, Bv_035281z5063, Bv_024470_hafi, Bv2_045600_mwhi, Bv_033741z4548, Bv_026751z2620, Bv6_151330_ydsf, Bv_031711z3884, Bv_030851z3641, Bv4_073621z945, Bv_029010_jema, Bv_025881z2420, Bv_027911z2866, Bv_042511z8735, Bv_041641z8053,
Bv7_157420_nccy, Bv_037011z5749, Bv3_049800_hoee, Bv_033061z4313, Bv_032420_rhzd, Bv_039961z7135, Bv_038411z6422, Bv9_214380_ywey, Bv_036661z5619, Bv_029701z3328, Bv_042591z8811, Bv_027691z2840, Bv_041951z8273, Bv_039661z7007, Bv_042741z8939, Bv_035711z5218, Bv_040901z7637, Bv_037261z5877, Bv_029240_xcmk, Bv_040711z7540, Bv_040501z7420, Bv2_025480_npea, Bv_042651z8862, Bv_039961z7128, Bv_036231z5444,
Bv_041041z7690, Bv5_107461z1394, Bv5_126540_resx, Bv1_014351z210, Bv2_035760_peaj, Bv_022750_rmar, Bv6_137680_gzug, Bv_040281z7321, Bv8_186701z2747, Bv_030861z3649, Bv_028141z2917, Bv3_048750_mzmn, Bv_042201z8522, Bv3_067260_zyey, Bv_035791z5250, Bv_036661z5622, Bv_018900_zndr, Bv_040621z7507, Bv_011520_xigp, Bv_025671z2361, Bv_038331z6401, Bv2_036791z411, Bv_024881z2211, Bv_042951z9130, Bv8_182070_tymf,
Bv_031081z3717, Bv_040391z7372, Bv_027541z2797, Bv_042121z8439, Bv4_083910_fzau, Bv_042121z8434, Bv_032471z4096, Bv_029821z3359, Bv_035280_kucy, Bv_033691z4530, Bv4_073760_wpqs, Bv_020581z1380, Bv4_076550_hmze, Bv_041461z7941, Bv_042191z8514, Bv_040791z7590, Bv1_012490_rxmf, Bv_029701z3333, Bv7_165180_jxmy, Bv_042471z8691, Bv_042011z8342, Bv9_212450_ddiq, Bv_022011z1629, Bv7_162680_mfho, Bv_042101z8418,
Bv_031101z3722, Bv_042511z8755, Bv3_055521z704, Bv_020861z1416, Bv_021541z1540, Bv_043061z9249, Bv_039601z6938, Bv_024571z2136, Bv2_037580_kgso, Bv_029501z3284, Bv_018310_ymwp, Bv_037131z5837, Bv_035711z5214, Bv_036461z5545, Bv_031421z3801, Bv5_102150_cuzi, Bv9_202530_pifg, Bv_029181z3174, Bv4_097440_twso, Bv_033061z4312, Bv4_073390_uzew, Bv5_101150_qmjs, Bv_022281z1706, Bv_034951z4945, Bv_032111z3974,
Bv_024831z2197, Bv_039391z6849, Bv_028170_yyzn, Bv3_054290_thsy, Bv9_208100_jgpz, Bv_041351z7883, Bv_037881z6151, Bv_025620_gqac, Bv_032090_ueqg, Bv4_083310_gjan, Bv5_111050_rirt, Bv_033931z4613, Bv2_047360_scgp, Bv_031701z3871, Bv6_156320_ukcu, Bv_037211z5863, Bv_035001z4966, Bv_030981z3691, Bv3_054830_rpys, Bv_021651z1569, Bv_041590_mfod, Bv_032511z4103, Bv_029041z3148, Bv4_088280_izzs, Bv_005491z165,
Bv_041851z8194, Bv8_190470_fhpe, Bv_023951z2039, Bv_037461z5983, Bv1_004000_hukt, Bv_036051z5372, Bv_041891z8232, Bv_014470_ygjn, Bv3_052140_kzes, Bv_041041z7693, Bv_018210_mdju, Bv_035161z5025, Bv_039931z7113, Bv_042711z8917, Bv_024741z2176, Bv_041741z8108, Bv_010250_ukgh, Bv_037091z5819, Bv_035791z5251, Bv3_054840_mfcs, Bv_014041z452, Bv_024081z2058, Bv_038301z6361, Bv7_163730_kdcj, Bv4_095880_ctsq,
Bv_030501z3553, Bv_037381z5929, Bv_042881z9061, Bv7_163260_qrns, Bv4_081861z981, Bv_017381z763, Bv_037211z5862, Bv_035241z5047, Bv2_025220_duts, Bv8_191940_isxe, Bv_022421z1735, Bv_042551z8780, Bv_023491z1960, Bv_029740_mxxa, Bv_030241z3459, Bv_035871z5310, Bv_034211z4705, Bv_017681z828, Bv3_062430_yzad, Bv1_013440_wnrw, Bv_019321z1126, Bv_033381z4444, Bv2_039720_mzqr, Bv_023801z2020, Bv_030801z3624,
Bv_036941z5732, Bv6_135760_diwe, Bv_041351z7878, Bv_024501z2120, Bv_034051z4645, Bv6_145590_kxwu, Bv9_208661z3172, Bv6_145081z2083, Bv_013941z441, Bv_028451z2991, Bv_007200_xrrf, Bv1_010401z57, Bv_022261z1704, Bv8_201880_wqtc, Bv7_169901z2586, Bv_033771z4555, Bv_038081z6257, Bv8_197510_qaid, Bv3_068750_ydou, Bv2_035531z389, Bv_002770_cjoo, Bv2_036230_wjts, Bv9_204660_sksi, Bv_028801z3067, Bv6_133900_khqz,
Bv2_039171z504, Bv1_022610_fnkg, Bv_040211z7270, Bv_024011z2047, Bv1_001330_mfwa, Bv5_106850_tysd, Bv6_145410_cfkq, Bv_040131z7216, Bv9_208850_yrcj, Bv_008190_wutd, Bv_041311z7859, Bv_039961z7125, Bv9_221971z3331, Bv_027111z2695, Bv2_026070_ahji, Bv_017641z814, Bv_026731z2615, Bv_028841z3102, Bv7_167891z2564, Bv7_166030_ihkw, Bv8_182730_xryi, Bv_041991z8293, Bv3_067210_tmdw, Bv_034181z4687, Bv_041601z8023,
Bv2_040040_pgrz, Bv_042651z8859, Bv6_134930_xymp, Bv4_073320_tcog, Bv_030301z3476, Bv7_180720_cncy, Bv7_170240_hrnz, Bv9_203020_ncgt, Bv8_193490_muhf, Bv1_012441z116, Bv9_208220_dkcc, Bv5_125550_idwy, Bv_024571z2129, Bv_040811z7612, Bv_042561z8788, Bv_040581z7483, Bv_031851z3926, Bv6_139761z1882, Bv_036230_fxye, Bv_021061z1459, Bv_037161z5855, Bv_031021z3697, Bv3_062181z797, Bv_041521z7991, Bv1_013151z153,
Bv_042511z8746, Bv_033420_gikg, Bv_021781z1588, Bv5_109830_ssrr, Bv_042551z8763, Bv_041451z7939, Bv_031711z3883, Bv_020080_kqaj, Bv1_015270_jcra, Bv_041081z7741, Bv2_041691z576, Bv4_093421z1174, Bv_029451z3270, Bv_032941z4272, Bv_031650_zumi, Bv8_195320_kxjp, Bv_022130_tnqd, Bv_037470_irms, Bv_040781z7586, Bv_032531z4113, Bv_040331z7343, Bv_022221z1685, Bv9_209970_qmqw, Bv_024501z2116, Bv_029711z3345,
Bv_023721z2007, Bv_024891z2221, Bv2_042950_qcqd, Bv8_188441z2837, Bv_037331z5905, Bv_042991z9185, Bv_024431z2103, Bv5_116460_gwhd, Bv_026930_fkoz, Bv_020461z1358, Bv_022161z1671, Bv9_214190_coof, Bv_019481z1184, Bv6_141080_tcjf, Bv_036581z5580, Bv8_184830_ufws, Bv_034550_swkh, Bv_042881z9045, Bv6_153840_hsdx, Bv9_223550_phou, Bv_041661z8076, Bv_034101z4665, Bv4_074570_pkiz, Bv_037151z5842, Bv_039111z6712,
Bv_031741z3896, Bv5_124380_uxsy, Bv_024831z2196, Bv2_032960_tidu, Bv_041151z7792, Bv_034731z4850, Bv_035581z5154, Bv_030411z3537, Bv3_068120_reax, Bv2_032181z361, Bv_042191z8511, Bv4_077860_jqdf, Bv_036741z5656, Bv_016881z678, Bv5_105920_onwd, Bv_031791z3909, Bv7_170020_cket, Bv_042340_quht, Bv_019310_fwot, Bv_034391z4773, Bv_039261z6787, Bv_040621z7505, Bv_034951z4941, Bv6_156421z2261, Bv_031541z3827,
Bv_030921z3677, Bv_021881z1605, Bv5_110191z1476, Bv5_099400_ijae, Bv_018281z922, Bv6_150710_cuut, Bv_023351z1918, Bv_033671z4528, Bv_003840_pdsw, Bv_041281z7848, Bv_034140_rtsa, Bv_028411z2980, Bv_023681z1994, Bv_024641z2152, Bv6_133340_zkhw, Bv1_003890_hmtq, Bv9_212231z3271, Bv2_041080_yeyn, Bv_030120_jfns, Bv_037481z6000, Bv8_187631z2788, Bv_028410_wzrf, Bv6_133650_twhw, Bv_037790_zkud, Bv5_125740_enpz,
Bv_025471z2328, Bv_030841z3635, Bv_038621z6518, Bv_036261z5473, Bv_035120_hqea, Bv_027071z2684, Bv9_203820_etre, Bv1_013531z167, Bv_031471z3808, Bv_036951z5734, Bv_035421z5107, Bv1_002201z6, Bv_038461z6454, Bv2_026280_imws, Bv_021151z1472, Bv9_210351z3235, Bv1_001030_strk, Bv_038451z6451, Bv7_168910_eyqm, Bv8_199060_znkf, Bv2_036740_hhax, Bv_018280_idpx, Bv7_167330_wpyy, Bv1_011351z80, Bv1_011230_ensg,
Bv5_121930_sium, Bv9_212031z3268, Bv8_186350_ingd, Bv_029591z3297, Bv_030491z3549, Bv_036341z5511, Bv_033881z4599, Bv_020431z1354, Bv_042651z8855, Bv_038861z6594, Bv_016800_hwqi, Bv_033251z4399, Bv2_025400_twzr, Bv8_200550_susx, Bv_024891z2222, Bv_031751z3899, Bv4_097380_fwxh, Bv_037841z6137, Bv_022310_gpha, Bv5_101240_qxkn, Bv_037841z6131, Bv7_177900_udmo, Bv_037651z6050, Bv_028701z3043, Bv_041881z8228,
Bv_033821z4574, Bv_041821z8158, Bv_033901z4601, Bv_035071z5002, Bv_038861z6611, Bv1_008580_xfzg, Bv5_112350_sxak, Bv_018171z891, Bv_030840_ghxm, Bv_043051z9247, Bv6_141030_tyck, Bv1_013430_rnck, Bv2_038120_edht, Bv8_201701z2998, Bv_025471z2326, Bv8_188880_jrjh, Bv3_057590_qsmh, Bv_040731z7547, Bv5_122841z1669, Bv_034601z4826, Bv_039701z7023, Bv_005790_fyui, Bv4_093580_cxww, Bv_034201z4700, Bv_040181z7253,
Bv_028451z2993, Bv8_187540_fmma, Bv_021931z1617, Bv_032861z4251, Bv_027480_tojk, Bv_020031z1305, Bv_014421z469, Bv1_018120_cdad, Bv8_185350_coot, Bv_031460_dzhi, Bv_040781z7581, Bv_042751z8958, Bv_040781z7574, Bv1_015460_gwcp, Bv_036231z5454, Bv_031121z3730, Bv_038450_idgt, Bv4_084820_ewga, Bv9_220060_jpzi, Bv_037701z6069, Bv_032641z4167, Bv_032811z4219, Bv_034461z4799, Bv_035101z5007, Bv4_088360_nrss,
Bv_034951z4951, Bv_039031z6679, Bv1_017610_qtai, Bv_027331z2743, Bv6_136070_jajm, Bv9_208161z3144, Bv_028451z2992, Bv_037271z5881, Bv6_138090_jcer, Bv_032631z4155, Bv2_041840_kcea, Bv_037561z6020, Bv5_100560_ajpa, Bv_036801z5678, Bv_002061z65, Bv9_207440_zupq, Bv_022601z1764, Bv_027121z2699, Bv5_107401z1392, Bv3_067001z825, Bv_033371z4436, Bv1_015400_itay, Bv_031780_tijj, Bv_041061z7711, Bv1_021341z276,
Bv9_223980_zpjn, Bv9_213520_ucra, Bv_035651z5197, Bv_021331z1514, Bv_040741z7565, Bv_026811z2629, Bv_032111z3973, Bv_036881z5709, Bv_024891z2223, Bv_036741z5654, Bv_042211z8527, Bv_043051z9246, Bv8_197320_jsud, Bv2_030220_eyqr, Bv_003920_yity, Bv_034831z4883, Bv_042151z8450, Bv_038421z6435, Bv_024861z2203, Bv_030861z3654, Bv_042801z8993, Bv_034721z4846, Bv_038060_jhdu, Bv6_147220_soga, Bv1_007230_ixfe,
Bv5_123660_gtjs, Bv8_193700_oayw, Bv_022841z1815, Bv_038311z6364, Bv_028161z2931, Bv_039131z6736, Bv_028811z3080, Bv_037891z6155, Bv_026031z2454, Bv6_148450_khgm, Bv_035871z5311, Bv6_130760_hwmz, Bv_042951z9139, Bv_031581z3840, Bv6_137601z1837, Bv5_114330_eyep, Bv_028801z3068, Bv_021720_gwaw, Bv_016911z680, Bv_042121z8436, Bv_020580_dqud, Bv_020691z1401, Bv6_136411z1823, Bv_040791z7588, Bv3_055800_agma,
Bv_042371z8619, Bv1_017300_zyop, Bv_042901z9093, Bv_019711z1250, Bv8_189751z2885, Bv_037561z6021, Bv_042881z9054, Bv8_187461z2777, Bv9_213760_tmsz, Bv_034640_ddwk, Bv_030841z3639, Bv4_081060_eomp, Bv_034951z4946, Bv_020131z1309, Bv_042801z8992, Bv_041081z7747, Bv_023660_djfg, Bv_038511z6470, Bv_039371z6826, Bv_030171z3432, Bv_001800_qtmh, Bv_039351z6819, Bv_019690_zmtq, Bv_033151z4341, Bv6_133420_uzry,
Bv8_182841z2706, Bv_042111z8423, Bv_028771z3064, Bv_029301z3211, Bv3_049830_nuup, Bv_042421z8651, Bv_010811z338, Bv_038251z6347, Bv_023681z1990, Bv3_061021z784, Bv_042431z8664, Bv_032791z4210, Bv_038941z6651, Bv_030291z3472, Bv_026651z2591, Bv_023721z2013, Bv5_125170_psjo, Bv8_200571z2959, Bv_034871z4899, Bv3_060290_ario, Bv_029570_jztx, Bv_029361z3225, Bv8_190180_ktgn, Bv1_022430_pswc, Bv_035981z5340,
Bv_039501z6887, Bv_017681z826, Bv8_201680_epqi, Bv_033491z4469, Bv9_217180_fmkp, Bv9_225840_iyth, Bv6_141200_eyza, Bv_035801z5259, Bv_040781z7579, Bv_037251z5871, Bv_036881z5699, Bv_032941z4284, Bv_009910_jcmg, Bv_030161z3429, Bv_002801z92, Bv_023320_wdjk, Bv_014761z486, Bv3_062230_cnqt, Bv_026890_wcaw, Bv_025511z2331, Bv_039991z7158, Bv_036341z5512, Bv_042951z9144, Bv_012730_snaz, Bv_019581z1218,
Bv_042961z9152, Bv_034801z4876, Bv4_087690_zzum, Bv_034971z4954, Bv_036131z5397, Bv8_192240_pkmt, Bv_017291z747, Bv_032511z4104, Bv_041751z8116, Bv_018910_hcwe, Bv2_037610_xfyn, Bv_024851z2200, Bv_029661z3321, Bv_022960_ycrf, Bv5_100480_xcnx, Bv8_200260_ooud, Bv8_185360_aafo, Bv_042921z9100, Bv5_116140_oroo, Bv_041351z7885, Bv_039861z7089, Bv_033270_krsf, Bv_039961z7139, Bv_031841z3917, Bv_037271z5878,
Bv_035731z5234, Bv5_104061z1346, Bv_035861z5302, Bv_020581z1385, Bv_040681z7528, Bv_037161z5854, Bv_022810_zmiu, Bv_040491z7418, Bv_026121z2477, Bv2_026810_hfxx, Bv8_196420_nanq, Bv_041821z8175, Bv_032260_mohk, Bv2_028550_emga, Bv_037451z5979, Bv_041401z7919, Bv5_100970_pwpp, Bv_039051z6692, Bv_018241z907, Bv_030111z3409, Bv_037491z6003, Bv3_058140_sryw, Bv_020090_pfuh, Bv_037561z6018, Bv6_134770_pkma,
Bv_031301z3777, Bv_041821z8159, Bv_037811z6125, Bv1_020770_cicr, Bv_004290_qdmn, Bv5_113101z1602, Bv_021651z1570, Bv_033151z4325, Bv9_203920_xdop, Bv_042751z8970, Bv6_144341z2056, Bv_039370_ousc, Bv_036801z5676, Bv9_209091z3185, Bv1_018860_rogk, Bv_042741z8941, Bv_023071z1852, Bv_040871z7631, Bv_036661z5621, Bv_040321z7339, Bv_020180_fkpq, Bv_035421z5111, Bv_017681z822, Bv_024861z2204, Bv_041061z7733,
Bv2_044550_piot, Bv_036451z5540, Bv9_210291z3227, Bv6_137910_fhjj, Bv6_146150_pdhs, Bv_019231z1107, Bv1_010370_ptdx, Bv1_016081z231, Bv8_187941z2806, Bv9_203280_fsme, Bv_037711z6078, Bv4_094141z1198, Bv_028421z2986, Bv_024901z2230, Bv_017930_nuyk, Bv_025721z2375, Bv2_024670_tofd, Bv_038911z6640, Bv1_006310_qmia, Bv_042121z8438, Bv_032161z3990, Bv_033191z4355, Bv3_051390_sdqx, Bv_039611z6945, Bv_035121z5021,
Bv_036241z5462, Bv_041401z7911, Bv_020571z1375, Bv_002501z83, Bv_037881z6152, Bv1_019160_aqcf, Bv_012610_zjxh, Bv_033831z4578, Bv_018641z982, Bv_037701z6063, Bv_011890_ujow, Bv_042161z8456, Bv_025791z2395, Bv5_107880_hypm, Bv5_121980_srcs, Bv9_209520_ymfx, Bv_041721z8106, Bv6_140380_wjwg, Bv6_144540_zaet, Bv_030381z3533, Bv_006450_cyhp, Bv_036491z5573, Bv_030571z3562, Bv9_218760_gagr, Bv2_038210_idhi,
Bv2_025120_nfyw, Bv9_203880_onde, Bv_028851z3106, Bv5_124170_uuki, Bv_026911z2654, Bv2_038190_mrfp, Bv1_012420_dchi, Bv_029451z3267, Bv_017741z840, Bv_042621z8841, Bv8_188600_ctnt, Bv6_141420_mgje, Bv_041791z8134, Bv4_084260_sfdz, Bv_042691z8884, Bv_039331z6811, Bv_020581z1379, Bv_018191z896, Bv_027841z2857, Bv_040281z7319, Bv_043041z9228, Bv_032400_steg, Bv_036341z5509, Bv4_095970_gqwc, Bv_033151z4329,
Bv_029011z3142, Bv_022961z1836, Bv4_071490_ewph, Bv_034251z4724, Bv1_006030_nekk, Bv3_069960_onws, Bv_031231z3756, Bv7_175540_mdof, Bv4_076950_qikh, Bv2_041361z572, Bv4_071840_cytc, Bv8_197961z2942, Bv_016871z676, Bv_012021z370, Bv5_124531z1712, Bv8_186500_dkta, Bv6_153680_xpep, Bv_019711z1242, Bv_039001z6666, Bv_038591z6502, Bv1_003090_gpxp, Bv_028211z2943, Bv_026701z2603, Bv_025791z2391, Bv_040161z7246,
Bv_041741z8111, Bv_015261z513, Bv_040501z7437, Bv5_103890_qqrw, Bv3_069211z879, Bv2_032800_iopt, Bv_037481z6001, Bv8_184020_pfso, Bv8_189620_yqgj, Bv_031461z3807, Bv_042420_rasc, Bv1_001021z5, Bv4_090130_nund, Bv6_130740_eapp, Bv_039381z6838, Bv_033791z4561, Bv1_012880_gzfq, Bv_032591z4128, Bv_034231z4714, Bv2_035040_dhea, Bv_029011z3144, Bv6_136450_zgik, Bv_038311z6385, Bv_037401z5938, Bv8_187440_uxas,
Bv6_138651z1859, Bv_042931z9121, Bv_041111z7764, Bv1_013210_skdf, Bv_041461z7946, Bv1_020820_hfrm, Bv_027601z2812, Bv_042151z8451, Bv2_024710_rwgr, Bv_022771z1789, Bv5_099280_kcth, Bv7_164460_njej, Bv_039901z7107, Bv_041151z7796, Bv8_186341z2742, Bv1_000400_zfic, Bv_040581z7468, Bv_029621z3304, Bv_042881z9055, Bv_026231z2490, Bv_002471z81, Bv_021781z1589, Bv_022291z1708, Bv_036141z5402, Bv_030651z3573,
Bv5_123511z1673, Bv_030311z3491, Bv_018771z999, Bv_041041z7684, Bv_021831z1598, Bv_040501z7426, Bv_037021z5775, Bv_039981z7149, Bv8_201561z2990, Bv_036711z5641, Bv_022841z1806, Bv7_161470_pdkn, Bv_026921z2658, Bv1_008100_mrsx, Bv3_059040_ofzx, Bv1_000660_mpuq, Bv6_129040_rtkj, Bv_037311z5890, Bv_041151z7793, Bv_041391z7904, Bv_035870_xddi, Bv_042611z8818, Bv5_120340_ugnh, Bv7_171160_ysmn, Bv6_136540_wszu,
Bv8_180950_cidq, Bv6_138170_rngc, Bv_026581z2577, Bv_040501z7441, Bv3_049920_yjza, Bv_036420_mxgx, Bv_040901z7646, Bv_024771z2182, Bv_018971z1045, Bv_006720_ehqo, Bv8_193701z2930, Bv8_195030_xfag, Bv_025881z2418, Bv_035871z5308, Bv6_139280_ymtp, Bv_040220_xumc, Bv_042750_uuzo, Bv_042551z8776, Bv_035741z5237, Bv_018781z1000, Bv_037401z5945, Bv9_212270_wrmo, Bv6_129870_sesn, Bv_032171z3996, Bv_039381z6831,
Bv4_087070_frts, Bv_022491z1745, Bv_021360_zurn, Bv_025211z2275, Bv4_077320_fhcp, Bv_040051z7187, Bv_036141z5399, Bv_040111z7205, Bv_022131z1660, Bv_035591z5162, Bv_023451z1948, Bv_019221z1101, Bv6_147320_njix, Bv_019041z1062, Bv_027471z2782, Bv3_055300_jwoy, Bv_035731z5235, Bv_040660_znrx, Bv_008370_faie, Bv_008590_puhr, Bv_036081z5380, Bv_043021z9205, Bv_042701z8906, Bv5_116080_prza, Bv6_155900_kjee,
Bv_039571z6926, Bv_027570_zgnr, Bv6_134150_dayw, Bv_024121z2063, Bv4_096220_xhhn, Bv2_047790_oiiu, Bv_021531z1535, Bv8_201890_jwdi, Bv5_114320_qkdk, Bv3_060001z767, Bv_025791z2394, Bv_040581z7472, Bv_027311z2736, Bv_038121z6276, Bv_031661z3857, Bv2_043101z587, Bv_040411z7388, Bv_026361z2503, Bv1_005660_fmrp, Bv_024891z2220, Bv_022161z1673, Bv7_157820_ptyq, Bv3_056930_sjcg, Bv_040371z7356, Bv_014951z499,
Bv5_122100_ygdi, Bv7_180820_auit, Bv2_035481z387, Bv_009340_rcxi, Bv9_207710_demp, Bv_042181z8499, Bv_042611z8821, Bv_042121z8435, Bv_021511z1528, Bv5_103170_nahq, Bv_037361z5917, Bv_022081z1647, Bv2_033120_umqq, Bv3_049900_mmtj, Bv8_200280_auzi, Bv4_096740_puhw, Bv_008650_oxxg, Bv_035121z5019, Bv_026541z2563, Bv_026151z2481, Bv8_197920_ekmt, Bv_027541z2799, Bv7_157700_hngw, Bv_017841z858, Bv_039340_wshr,
Bv6_137660_fwms, Bv_028811z3081, Bv8_185240_zzoj, Bv_038081z6260, Bv_033931z4606, Bv_029711z3340, Bv5_115370_ddwy, Bv_035421z5106, Bv_036350_drmf, Bv_027771z2852, Bv_022431z1738, Bv_033741z4547, Bv1_022320_mikz, Bv_022251z1700, Bv_030880_hhcg, Bv_037401z5935, Bv7_175900_tgyy, Bv_018640_xsoc, Bv_018571z969, Bv_042571z8805, Bv_039830_iakt, Bv5_099660_gots, Bv_042001z8305, Bv4_084081z1014, Bv7_163211z2360,
Bv_033900_njdf, Bv_032461z4092, Bv_032931z4269, Bv_034351z4756, Bv_041401z7907, Bv_041151z7788, Bv5_111361z1523, Bv6_153400_ksoe, Bv_038511z6471, Bv5_114950_sqxa, Bv_038321z6393, Bv8_196430_kwiu, Bv_039261z6793, Bv_037071z5806, Bv_018611z977, Bv_039041z6685, Bv_028570_fwuf, Bv6_145411z2099, Bv2_030450_ocqz, Bv_040331z7348, Bv_030771z3616, Bv_028851z3105, Bv3_059640_qduu, Bv_041961z8278, Bv5_106720_gqrm,
Bv2_026950_awmz, Bv_025271z2284, Bv_016461z611, Bv4_080451z967, Bv_041521z7992, Bv_043041z9232, Bv_038511z6466, Bv_030601z3568, Bv_038141z6285, Bv_040581z7485, Bv_022041z1640, Bv_021841z1600, Bv4_073060_pwjt, Bv_022131z1659, Bv8_184230_jmho, Bv_037271z5883, Bv_034931z4935, Bv8_185481z2731, Bv7_163421z2368, Bv_032330_womh, Bv_017491z782, Bv_040971z7661, Bv5_118020_mmfg, Bv_022250_styd, Bv_037261z5875,
Bv3_054810_nunz, Bv_027041z2676, Bv_042071z8380, Bv2_035180_exdm, Bv6_138680_diou, Bv_034911z4929, Bv_040811z7604, Bv9_217480_nskz, Bv6_144050_yjud, Bv_030981z3688, Bv5_125230_yenz, Bv_034751z4855, Bv4_076520_nzfs, Bv_041821z8177, Bv_017030_qkmf, Bv2_035470_mzom, Bv6_143510_iyfh, Bv5_112880_xjij, Bv_020691z1402, Bv5_109480_rspd, Bv5_112650_hjns, Bv_021701z1580, Bv_028530_ffmj, Bv_037021z5773, Bv_027681z2832,
Bv_023081z1856, Bv_032790_rkwe, Bv2_035780_qzju, Bv_040521z7452, Bv_043021z9207, Bv_037560_jexe, Bv_002600_mhch, Bv_020011z1304, Bv_042091z8409, Bv4_085900_cjcd, Bv_029550_xxea, Bv_038311z6365, Bv_041001z7674, Bv3_050810_xgkp, Bv_041821z8154, Bv5_125800_pquk, Bv_021631z1560, Bv_027741z2849, Bv3_056481z716, Bv_030861z3648, Bv_041841z8186, Bv_019370_krgj, Bv_019031z1057, Bv1_001200_oroi, Bv_036241z5458,
Bv9_210850_jrhz, Bv_028211z2944, Bv_038291z6352, Bv_019221z1104, Bv4_082610_eoyt, Bv5_114940_uxxg, Bv9_209060_sdag, Bv_027790_kxwg, Bv9_224320_jxnd, Bv_038751z6554, Bv_018871z1018, Bv5_121060_wnjc, Bv_005160_kgnt, Bv4_094251z1206, Bv6_136860_nzis, Bv_042921z9101, Bv_027541z2798, Bv3_048440_nhfp, Bv_001690_zgyt, Bv_037461z5987, Bv_042121z8430, Bv_042091z8400, Bv_038171z6292, Bv3_052750_poeh, Bv8_184590_iutu,
Bv5_097730_kkkw, Bv_026491z2553, Bv_029211z3184, Bv_018831z1010, Bv_003560_weyi, Bv5_111590_nhnp, Bv_040591z7488, Bv_042951z9143, Bv_042191z8503, Bv_042551z8777, Bv1_005880_gkiw, Bv4_096780_know, Bv_032531z4111, Bv_030851z3647, Bv_025881z2411, Bv_009420_cuzo, Bv2_028840_tadm, Bv5_102400_mnei, Bv3_068171z852, Bv_028221z2950, Bv_019841z1287, Bv_036201z5426, Bv5_102410_wdkp, Bv9_212230_yxwf, Bv_036841z5684,
Bv3_067150_nzaq, Bv3_060840_gszt, Bv_042611z8830, Bv6_140810_tmys, Bv_019241z1114, Bv7_180740_skhs, Bv1_017280_yaun, Bv_037701z6073, Bv7_178370_zkfo, Bv9_220170_tcdp, Bv_033521z4483, Bv_035591z5166, Bv_039571z6925, Bv_033931z4605, Bv_040281z7322, Bv_042011z8329, Bv_038421z6433, Bv3_064590_ezro, Bv3_061040_jenj, Bv_032441z4085, Bv_041401z7915, Bv_017981z867, Bv7_166900_gtxg, Bv3_052240_xjnk, Bv_037481z6002,
Bv_038861z6608, Bv6_134120_cmuk, Bv_012340_aumf, Bv_025740_xdin, Bv_029501z3287, Bv6_136470_opuc, Bv3_058610_idek, Bv_032271z4036, Bv_041401z7908, Bv_042871z9036, Bv_033261z4401, Bv8_182990_afqo, Bv7_161410_zzeq, Bv_032671z4178, Bv9_212610_ireq, Bv5_111930_qpig, Bv_035041z4986, Bv_019341z1136, Bv2_027840_oqrd, Bv7_171970_nchd, Bv_041661z8081, Bv7_166220_cfri, Bv6_147610_hxmy, Bv6_145681z2107, Bv_025970_gzjj,
Bv_034231z4715, Bv_023681z1991, Bv6_143770_yjho, Bv_041411z7922, Bv8_191280_kqws, Bv_042611z8814, Bv_026721z2611, Bv_041871z8225, Bv5_124470_secq, Bv4_086200_kxhp, Bv_037361z5921, Bv7_174640_oqha, Bv_037741z6082, Bv4_093770_ynxj, Bv_039851z7086, Bv4_085160_rgcu, Bv7_157690_hgjw, Bv1_021520_xssm, Bv_039111z6715, Bv_016911z679, Bv_034281z4735, Bv_042511z8736, Bv_037701z6068, Bv7_158010_kchi, Bv6_144550_ktyn,
Bv_021701z1581, Bv9_218690_gxcy, Bv7_167801z2562, Bv7_159621z2287, Bv8_188531z2843, Bv_027041z2673, Bv_026741z2619, Bv3_059381z757, Bv5_107450_jjga, Bv_034911z4932, Bv_021841z1599, Bv1_004110_eiyp, Bv_026210_rfii, Bv_034201z4699, Bv_021701z1576, Bv8_191490_frfj, Bv_032811z4224, Bv_002110_zisn, Bv_033650_yaoh, Bv_019801z1271, Bv_042001z8304, Bv2_039731z533, Bv_033951z4616, Bv_041061z7714, Bv1_022440_zeeh,
Bv9_213480_misn, Bv2_044251z594, Bv7_161950_whtf, Bv_028711z3045, Bv_035821z5288, Bv_029661z3320, Bv7_165121z2458, Bv_029941z3371, Bv_042511z8750, Bv_021471z1522, Bv_028411z2982, Bv_042421z8658, Bv_038140_dpnx, Bv_041041z7682, Bv7_161000_txii, Bv_041791z8139, Bv_028101z2902, Bv_030230_pygf, Bv_021071z1460, Bv7_161131z2310, Bv4_084070_iajy, Bv1_005730_mytr, Bv5_098510_dpcc, Bv_027301z2731, Bv9_209080_aeyz,
Bv2_047330_oytt, Bv_036151z5411, Bv3_053210_uafg, Bv_037181z5858, Bv_041270_pigg, Bv_037861z6140, Bv8_188490_iywu, Bv8_189970_nroh, Bv1_019730_ozxa, Bv_032171z3995, Bv_034001z4624, Bv_040461z7395, Bv_041821z8173, Bv_023491z1961, Bv_023831z2023, Bv8_191480_yepp, Bv_030920_isrq, Bv_039931z7115, Bv_032411z4071, Bv2_040490_skyo, Bv_037881z6147, Bv_020861z1417, Bv2_031260_nhju, Bv_034421z4777, Bv_039721z7031,
Bv4_083940_zjpq, Bv_011380_hgom, Bv_023470_enst, Bv_041520_pwmw, Bv9_220730_ohkq, Bv_041061z7712, Bv1_022460_htmz, Bv6_130840_zcsg, Bv_041681z8093, Bv_007300_ffrk, Bv_020971z1453, Bv_040621z7501, Bv_038441z6445, Bv9_219010_xzer, Bv4_078530_skuh, Bv_037891z6162, Bv_036231z5453, Bv_024870_nnfh, Bv_036481z5561, Bv_037471z5995, Bv4_095331z1241, Bv_006530_uura, Bv_029020_fgyx, Bv_036351z5518, Bv_017661z818,
Bv_018861z1013, Bv_038291z6359, Bv_032951z4290, Bv_038511z6475, Bv_033501z4474, Bv_039221z6774, Bv5_105961z1368, Bv9_205080_mneh, Bv_042661z8867, Bv_030691z3580, Bv_028651z3032, Bv7_163881z2386, Bv_036261z5467, Bv_004350_hhxi, Bv_024501z2118, Bv5_124840_icpz, Bv_030511z3557, Bv_017681z827, Bv7_170910_tctt, Bv_029401z3233, Bv_036720_usqc, Bv_036371z5521, Bv7_158681z2278, Bv_025741z2378, Bv_041731z8107,
Bv9_204020_mzyp, Bv_010230_dhga, Bv_018390_iqyk, Bv_035701z5211, Bv_019011z1050, Bv_040251z7293, Bv_039831z7073, Bv_043081z9267, Bv6_144960_eptf, Bv2_043890_uhif, Bv6_134570_cgdx, Bv_041661z8090, Bv_035041z4980, Bv_006780_zqqp, Bv_031851z3920, Bv4_091270_zsns, Bv_040151z7237, Bv6_127310_ukmr, Bv_039991z7155, Bv_021301z1509, Bv_031051z3704, Bv_020551z1370, Bv5_107550_mfas, Bv_025901z2428, Bv_010370_ceen,
Bv_023070_xkgt, Bv7_178550_peho, Bv_041040_ihhz, Bv_029070_yaih, Bv9_217130_fijd, Bv_027611z2819, Bv_019461z1175, Bv_039331z6806, Bv_038111z6266, Bv_041081z7754, Bv2_036530_usau, Bv_042991z9192

Regulon: Bv9_225840_iyth targets
